Organism: Daucus carota
Source: MapMan bin assignment (PLAZA 5.0)

Genes assigned to this bin (4):
DCAR_004274, DCAR_018695, DCAR_008228, DCAR_031433

MapMan bin: Chromatin organisation > post-translational histone modification > histone lysine methylation > JmjC group histone demethylase activities > histone demethylase (PKDM8)
Identifier: 12.3.3.8.5
Parent bin: Chromatin organisation > post-translational histone modification > histone lysine methylation > JmjC group histone demethylase activities
